AMP biosynthesis via salvage pathway in Arthrobacter cheniae

Class: Purine metabolism. Proteins placed by automatic annotation (unreviewed entries).

Sub-pathway: AMP from ADP
Step 1 of 1: adenylate kinase (EC 2.7.4.3). Genes: adk (D6T63_00440, A0A3A5M5H0)
  AMP + ATP = 2 ADP [RHEA:12973]

Sub-pathway: AMP from adenine
Step 1 of 1: adenine phosphoribosyltransferase (EC 2.4.2.7). Genes: apt (D6T63_05715, A0A3A5M5C7)
  AMP + diphosphate = 5-phospho-alpha-D-ribose 1-diphosphate + adenine [RHEA:16609]
